Organism: Eucalyptus grandis
Source: EgrandisCyc enzyme list, placed on PMN pathways by enzyme name (computationally predicted pathway/genome database)

Reaction steps:
1. 1,4-dihydroxy-2-naphthoate + an oxidized electron carrier => 2-carboxy-1,4-naphthoquinone + a reduced two electron carrier
   no enzyme is linked to this step in the database
2. 2-carboxy-1,4-naphthoquinone + phytyl diphosphate + H+ => demethylphylloquinone + diphosphate + CO2 (EC 2.5.1.130)
   enzyme: 1,4-dihydroxy-2-naphthoate phytyltransferase, encoded by Eucgr.G00935, Eucgr.G00932
3. demethylphylloquinone + NADPH + H+ => demethylphylloquinol + NADP+ (EC 1.6.5.12)
   enzyme: demethylphylloquinone dehydrogenase, encoded by Eucgr.H05078, Eucgr.G02679, Eucgr.J00288
4. S-adenosyl-L-methionine + demethylphylloquinol => phylloquinol + S-adenosyl-L-homocysteine + H+ (EC 2.1.1.329)
   enzyme: demethylphylloquinol methyltransferase, encoded by Eucgr.H02539, Eucgr.F03342, Eucgr.F01088

Genes (8): Eucgr.G00935, Eucgr.G00932, Eucgr.H05078, Eucgr.G02679, Eucgr.J00288, Eucgr.H02539, Eucgr.F03342, Eucgr.F01088

This is the pathway phylloquinol biosynthesis

Identifier: PWY-5027
Synonyms: vitamin K1 biosynthesis; phylloquinone biosynthesis
Pathway class: Phylloquinol Biosynthesis; Vitamin Biosynthesis
Part of: superpathway of phylloquinol biosynthesis
Linked pathways: 1,4-dihydroxy-2-naphthoate -> 1,4-dihydroxy-2-naphthoate biosynthesis II (plants); chorismate -> chorismate biosynthesis I
Evidence in the reference record: computational

Summary (from the reference record of this pathway):
General background: Phylloquinone (vitamin K1, 2-methyl-3-phytyl-1,4-naphthoquinone) acts as the electron transfer cofactor A1 of photosystem I (PS I) in higher plants and cyanobacteria. In microbial organisms a very similar compound menaquinone (menaquinol-8 biosynthesis) plays an essential role in several anaerobic electron transport systems [PMID 8626063]. The chemical structure of menaquinone (vitamin K2) exhibits a partly unsaturated predominantly C-40 side chain whereas phylloquinone consists of a mostly saturated, C-20 phytyl side chain [PMID 15686525]. The biosynthesis of phylloquinone was studied in detail in the cyanobacteria Synechocystis sp. PCC 6803 and the genes encoding enzymes of this pathway were identified by comparison with genes encoding enzymes of the menaquinone biosynthetic pathway in Escherichia coli [PMID 8626063]. With the isolation and functional confirmation of the homolog genes in Synechocystis encoding for phytyl transferase, 1,4-dihydroxy-2-naphthoate synthase [PMID 10722690], 2-phytyl-1,4-naphthoquinone methyltransferase [PMID 11772039], SHCHC synthase and o-succinylbenzoic acid-CoA synthase most of the enzymatic steps of the phylloquinone bisoynthesis have been determined and proven to be highly identical with those in the menaquinone biosynthesis. The biosynthesis of certain components of the multienzyme complex PS I of cyanobacteria and plants such as phylloquinone have been found to follow analogous routes including corresponding enzymatic activities which reflects the function and phylogenetic origin of PS I in photosynthetic species. About the pathway: The enzymatic steps involved in the biosynthesis of phylloquinone in cyanobacteria and plants are almost identical to the biosynthetic route leading to the microbial complement menaquinone. However, it has been demonstrated in cell suspensions of Galium mollugo that the formation of the key intermediate 1,4-dihydroxy-2-naphtoate (DHNA) preferably occurs via 4-(2'-carboxyphenyl)-4-oxobutyryl CoA. The o-succinylbenzoate CoA ligase catalyzes the attachment of the CoA to the C1 of the side chain of o-succinylbenzoate (OSB), creating the "aliphatic" variant of o-succinylbenzoate-CoA instead of forming the "aromatic" isomer where the CoA ester is attached to the aromatic carboxyl group. The following reaction, the prenylation of DHNA is the discernible step between phylloquinone and menaquinone biosynthesis. The DHNA phytyltransferase catalyzes the attachment of a C-20 phytyl side chain leading to demethylphylloquinone [PMID 15686525], whereas the microbial DHNA octaprenyltransferase attaches a C-40 side chain forming demethylmenaquinone-8. It has been found that phylloquinone is not absolutely required for efficient electron transfer in PS I [PMID 10722690]. In Synechocystis sp. PCC 6803 benzoquinones such as plastoquinone-9, usually acting as secondary electron acceptor in PS II [PMID 11470786] [PMID 15681848] can efficiently replace phylloquinone in the A1-site of PS I as a one-electron cofactor. However, as shown in an Arabidopsis mutant the deficiency of phylloquinone causes distortions in the thylakoid structure of chloroplasts, may abolish PS I and affects the functionality of PS II [PMID 15686525].
